# Histidine metabolism - Flavobacterium pallidum
KEGG pathway fpal00340
Organism: Flavobacterium pallidum (Prokaryotes > Bacteria > Bacteroidota > Flavobacterium)
Genes are placed on KEGG's reference pathway by orthology. The organism may not use every step.
Class: Metabolism > Amino acid metabolism

## Histidine degradation, histidine => N-formiminoglutamate => glutamate (module M00045, complete in this genome)
1. L-Histidine => Urocanate. L-Histidine <=> Urocanate + Ammonia (R01168, EC 4.3.1.3). Catalysed by histidine ammonia-lyase: hutH (HYN49_09295).
2. Urocanate => 4-Imidazolone-5-propanoate. 4-Imidazolone-5-propanoate <=> Urocanate + H2O (R02914, EC 4.2.1.49). Catalysed by urocanate hydratase: HYN49_00785.
3. 4-Imidazolone-5-propanoate => N-Formimino-L-glutamate. 4-Imidazolone-5-propanoate + H2O <=> N-Formimino-L-glutamate (R02288, EC 3.5.2.7). Catalysed by imidazolonepropionase: HYN49_11590.
4. N-Formimino-L-glutamate => N-Formyl-L-glutamate. Reaction R02286. No gene is listed for this step.
5. N-Formyl-L-glutamate => L-Glutamate. Reaction R00525. No gene is listed for this step.
Alternative to steps 4-5: N-Formimino-L-glutamate => L-Glutamate. N-Formimino-L-glutamate + H2O <=> L-Glutamate + Formamide (R02285, EC 3.5.3.8). Catalysed by formiminoglutamase: HYN49_11600.

## Further reactions
3-(Imidazol-4-yl)-2-oxopropyl phosphate <=> L-Histidinol phosphate. L-Histidinol phosphate + 2-Oxoglutarate <=> 3-(Imidazol-4-yl)-2-oxopropyl phosphate + L-Glutamate (R03243, EC 2.6.1.9). Catalysed by histidinol-phosphate aminotransferase: HYN49_13940.
Imidazole-4-acetaldehyde => Imidazole-4-acetate. Imidazole-4-acetaldehyde + NAD+ + H2O <=> Imidazole-4-acetate + NADH + H+ (R04065, EC 1.2.1.3). Catalysed by aldehyde dehydrogenase (NAD+): HYN49_10760.

## Modules complete in this genome
Histidine degradation, histidine => N-formiminoglutamate => glutamate (M00045)
